Organism: Oryza brachyantha
Source: MapMan bin assignment (PLAZA 5.0)

Genes assigned to this bin (2):
- OB02G43280
- OB03G21010

MapMan bin: Lipid metabolism > sphingolipid biosynthesis > serine C-palmitoyltransferase complex > catalytic subunit LCB1
Identifier: 5.4.1.1
Parent bin: Lipid metabolism > sphingolipid biosynthesis > serine C-palmitoyltransferase complex
